Organism: Zea mays CML277
Source: MaizeGDB_E2P2_CML277 E2P2 pathway table (computationally predicted pathway/genome database)

Reactions in order:
1. baicalin + H2O => baicalein + D-glucopyranuronate (EC 3.2.1.167)
   no enzyme is linked to this step in the database
   follows step 3
2. chrysin + NADPH + dioxygen + 2 H+ => baicalein + NADP+ + H2O (EC 1.14.13.-)
   no enzyme is linked to this step in the database
3. UDP-α-D-glucuronate + baicalein => H+ + UDP + baicalin (EC 2.4.1.253)
   enzyme: baicalein 7-O-glucuronosyltransferase, encoded by Zm00024ab272920
   follows step 1
4. UDP-α-D-glucose + baicalein => baicalein 7-O-β-D-glucoside + UDP + H+ (EC 2.4.1.-)
   no enzyme is linked to this step in the database
   follows step 1, 2

Genes (1): Zm00024ab272920

The pathway described above is: baicalein metabolism

Identifier: PWY-7212
Pathway class: Flavone Biosynthesis
Linked pathways: baicalin -> baicalein degradation (hydrogen peroxide detoxification); chrysin -> chrysin biosynthesis
Expected taxonomic range: Viridiplantae
Expected taxonomic range: Viridiplantae
References: PMID 20708926, 7312987, 1313232, 9066718, 8390669, 23339711, 10724177, 8593473, 10872235, 10858442

Summary (from the reference record of this pathway):
Scutellaria baicalensis (Baikal skullcap), a species of the Lamiacea family, belongs to the 50 most important medicinal herbs used in traditional Chinese medicine. Especially the roots of this plant are rich on flavones which are characteristic tracer compounds in Scutellaria plants. The flavone aglycones and glucuronides baicalin, baicalein, wogonin 7-O-β-D-glucuronate and wogonin (see wogonin metabolism) are the most extensively studied flavones from Scutellaria and have shown interesting pharmacological properties [PMID 20708926]. Baicalein is more effective than baicalin and has demonstrated antibacterial [PMID 7312987], antiviral [PMID 1313232] and anticancer [PMID 9066718] properties. In addition baicalein was shown to stimulate the chloride secretion in marine vertebrates [PMID 8390669] and activates transcription factors involved in signaling pathways [PMID 23339711]. The metabolism of baicalein comprises 7-O-glucurosylation [PMID 10724177], deglucuronidation, [PMID 8593473], [PMID 10858442] and 7-O-glucosylation [PMID 10872235] reactions. Notably, the baicalin glucurosidase will generate more baicalein, which is usually present in Scutellaria at much lower concentrations than baicalin and might be a first plant defense response to deter pathogens [PMID 20708926]. Moreover, it appears that the baicalin glucurosidase reaction is involved in a novel hydrogen peroxide detoxification pathway (see baicalein degradation (hydrogen peroxide detoxification)).
